One subsystem of EMBL GEMs Bacillus tuaregi Marseille P2489, a genome-scale metabolic model of Bacillus tuaregi Marseille P2489: 7 reactions and 5 genes.
The model file names no subsystems; reactions are grouped by the subsystem or pathway that their identifiers have in BiGG, VMH, KEGG or MetaCyc, so a group may be only a fragment of its pathway.

reaction | equation | compartment | EC | gene rule | PMID
NAD kinase  GTP | GTP + Nicotinamide adenine dinucleotide -> GDP + H+ + Nicotinamide adenine dinucleotide phosphate | cytosol | 2.7.1.23 | WP_071396812.1 | -
NAD kinase  dATP | DATP + Nicotinamide adenine dinucleotide -> DADP + H+ + Nicotinamide adenine dinucleotide phosphate | cytosol | 2.7.1.23 | WP_071396812.1 | -
NAD kinase  dGTP | DGTP + Nicotinamide adenine dinucleotide -> DGDP + H+ + Nicotinamide adenine dinucleotide phosphate | cytosol | 2.7.1.23 | WP_071396812.1 | -
NAD kinase  dCTP | DCTP + Nicotinamide adenine dinucleotide -> DCDP + H+ + Nicotinamide adenine dinucleotide phosphate | cytosol | 2.7.1.23 | WP_071396812.1 | -
NAD kinase  dTTP | DTTP + Nicotinamide adenine dinucleotide -> DTDP + H+ + Nicotinamide adenine dinucleotide phosphate | cytosol | 2.7.1.23 | WP_071396812.1 | -
Phosphoribosylformylglycinamidine synthase | ATP + N2-Formyl-N1-(5-phospho-D-ribosyl)glycinamide + L-Glutamine + H2O -> ADP + 2-(Formamido)-N1-(5-phospho-D-ribosyl)acetamidine + L-Glutamate + 2 H+ + Phosphate | cytosol | 6.3.5.3 | WP_071396359.1 and WP_071396360.1 and WP_071396361.1 | -
Phosphoribosylaminoimidazole synthetase | ATP + 2-(Formamido)-N1-(5-phospho-D-ribosyl)acetamidine -> ADP + 5-amino-1-(5-phospho-D-ribosyl)imidazole + H+ + Phosphate | cytosol | 6.3.3.1 | WP_071396357.1 | -

Subsystem: Nucleotides and nucleic acids